L-leucine biosynthesis in Bisbaumannia pacifica

Class: Amino-acid biosynthesis. Proteins placed by automatic annotation (unreviewed entries).

Sub-pathway: L-leucine from 3-methyl-2-oxobutanoate
Step 1 of 4: 2-isopropylmalate synthase (EC 2.3.3.13). Genes: leuA (HPA02_23290, A0A510X9B6), leuA (HPA02_22200, A0A510XB59)
  3-methyl-2-oxobutanoate + acetyl-CoA + H2O = (2S)-2-isopropylmalate + CoA + H(+) [RHEA:21524]
Step 2 of 4: 3-isopropylmalate dehydratase (EC 4.2.1.33). Genes: leuD (HPA02_27590, A0A510XAL9), leuC (HPA02_27600, A0A510XCQ1)
  (2R,3S)-3-isopropylmalate = (2S)-2-isopropylmalate [RHEA:32287]
Step 3 of 4: 3-isopropylmalate dehydrogenase (EC 1.1.1.85). Genes: leuB (HPA02_27580, A0A510XD71)
  (2R,3S)-3-isopropylmalate + NAD(+) = 4-methyl-2-oxopentanoate + CO2 + NADH [RHEA:32271]
Step 4 of 4: branched-chain-amino-acid transaminase (EC 2.6.1.42). Genes: ilvE (HPA02_09860, A0A510X5K4)
  L-leucine + 2-oxoglutarate = 4-methyl-2-oxopentanoate + L-glutamate [RHEA:18321]
  L-isoleucine + 2-oxoglutarate = (S)-3-methyl-2-oxopentanoate + L-glutamate [RHEA:24801]
  L-valine + 2-oxoglutarate = 3-methyl-2-oxobutanoate + L-glutamate [RHEA:24813]
Step 4 of 4: branched-chain-amino-acid transaminase (EC 2.6.1.42). Genes: ilvE (HPA02_01630, A0A510XBF5)
  L-valine + 2-oxoglutarate = 3-methyl-2-oxobutanoate + L-glutamate [RHEA:24813]
  L-isoleucine + 2-oxoglutarate = (S)-3-methyl-2-oxopentanoate + L-glutamate [RHEA:24801]
  L-leucine + 2-oxoglutarate = 4-methyl-2-oxopentanoate + L-glutamate [RHEA:18321]
